# Arachidonic acid metabolism - Shewanella pealeana
KEGG pathway spl00590
Organism: Shewanella pealeana (Prokaryotes > Bacteria > other Gammaproteobacteria > Shewanella)
Genes are placed on KEGG's reference pathway by orthology. The organism may not use every step.
Class: Metabolism > Lipid metabolism

Reactions
Phosphatidylcholine <=> Arachidonate. Phosphatidylcholine + H2O <=> 1-Acyl-sn-glycero-3-phosphocholine + Arachidonate (R01317, EC 3.1.1.4). Catalysed by phospholipase A1/A2: Spea_0661, Spea_2290.
Leukotriene A4 => Leukotriene B4. Leukotriene A4 + H2O <=> Leukotriene B4 (R03057, EC 3.3.2.6). Catalysed by leukotriene-A4 hydrolase: Spea_2965.
